Organism: Zea mays Ky21
Source: MaizeGDB_E2P2_Ky21 E2P2 pathway table (computationally predicted pathway/genome database)

Steps:
1. glycerone phosphate + NADH + H+ => sn-glycerol 3-phosphate + NAD+ (EC 1.1.1.8)
   enzyme: glycerol-3-phosphate dehydrogenase (NAD(+)), encoded by Zm00031ab144720, Zm00031ab146590, Zm00031ab315390, Zm00031ab366920, Zm00031ab383920
   follows step 2
2. an electron-transfer quinone + sn-glycerol 3-phosphate [in] => an electron-transfer quinol + glycerone phosphate [in] (EC 1.1.5.3; location: inner membrane (sensu Gram-negative Bacteria))
   enzyme: glycerol-3-phosphate dehydrogenase, encoded by Zm00031ab436880

Genes (6): Zm00031ab144720, Zm00031ab146590, Zm00031ab315390, Zm00031ab366920, Zm00031ab383920, Zm00031ab436880

The pathway described above is: glycerol-3-phosphate shuttle

Identifier: PWY-6118
Synonyms: G3P shuttle; glycerol-3-P shuttle
Pathway class: Other
Linked pathways: glycerone phosphate -> glycolysis I (from glucose 6-phosphate)
Evidence in the reference record: computational, experimental
References: PMID 2719977

Summary (from the reference record of this pathway):
The rates of oxidation and reduction of NAD and NADH must be balanced for the continuation of both catabolism and anabolism. NADH, produced in the cytosol during glycolysis, need to be oxidized to NAD+. The net NADH oxidation process in the cell occurs primarily via mitochondrial respiration. However, NADH cannot traverse the inner mitochondrial membrane [PMID 16661409]. Therefore, cytosolic reducing equivalents must be transferred to the mitochondria through metabolite shuttles that operate between the two compartments. One such shuttle is the glycerol-3-phosphate shuttle (G3P shuttle). This shuttle involves the combined actions of a cytoplasmic glycerol-3-phosphate dehydrogenase (NAD+) (EC 1.1.1.8) and a FAD-dependent mitochondrial glycerol-3-phosphate dehydrogenase (EC 1.1.5.3). The cytosolic enzyme consumes NADH during the conversion of dihydroxyacetone phosphate to sn-glycerol-3-phosphate, which can pass through the permeable mitochondrial outer membrane. sn-glycerol-3-phosphate is then reoxidized to dihydroxyacetone phosphate at the outer surface of the inner mitochondrial membrane by the mitochondrial FAD-dependent enzyme, which donates the electrons to the mitochondrial quinone pool. The dihydroxyacetone phosphate is subsequently channeled back to the cytosol. The shuttle operates in yeast, animals and plants [PMID 16415206].
